Organism: Coturnix japonica. Proteins placed by automatic annotation (unreviewed entries).

Member: 3-hydroxyisobutyrate dehydrogenase (EC 1.1.1.31). Genes: HIBADH (A0A8C2TQA3)
  3-hydroxy-2-methylpropanoate + NAD(+) = 2-methyl-3-oxopropanoate + NADH + H(+) [RHEA:17681]
Member: 3-hydroxyisobutyryl-CoA hydrolase (EC 3.1.2.4). Genes: HIBCH (A0A8C2TTB7)
  3-hydroxy-2-methylpropanoyl-CoA + H2O = 3-hydroxy-2-methylpropanoate + CoA + H(+) [RHEA:20888]

Pathway: L-valine degradation (amino-acid degradation) in Coturnix japonica.
